Pathway: Butanoate metabolism - Streptococcus cristatus
KEGG pathway soi00650
Organism: Streptococcus cristatus (Prokaryotes > Bacteria > Bacilli > Streptococcus)
Projected from a reference pathway through KEGG orthologs, so not all of it need apply to this organism.
Class: Metabolism > Carbohydrate metabolism

Reactions
Acetyl-CoA <=> Acetoacetyl-CoA. 2 Acetyl-CoA <=> CoA + Acetoacetyl-CoA (R00238, EC 2.3.1.9). Catalysed by acetyl-CoA C-acetyltransferase: I872_04625.
Acetoacetyl-CoA + Acetyl-CoA => (S)-3-Hydroxy-3-methylglutaryl-CoA. (S)-3-Hydroxy-3-methylglutaryl-CoA + CoA <=> Acetyl-CoA + H2O + Acetoacetyl-CoA (R01978, EC 2.3.3.10). Catalysed by hydroxymethylglutaryl-CoA synthase: I872_08840.
Acetoacetyl-CoA <=> Acetoacetate. Acetoacetyl-CoA + Acetate <=> Acetoacetate + Acetyl-CoA (R01359, EC 2.8.3.8). Catalysed by acetate CoA/acetoacetate CoA-transferase alpha subunit: I872_04615; acetate CoA/acetoacetate CoA-transferase beta subunit: I872_04610.
Pyruvate => Acetyl-CoA. Acetyl-CoA + Formate <=> CoA + Pyruvate (R00212, EC 2.3.1.54). Catalysed by formate C-acetyltransferase: I872_08820.
Pyruvate => (S)-2-Acetolactate. (S)-2-Acetolactate + CO2 <=> 2 Pyruvate (R00226, EC 2.2.1.6). Catalysed by acetolactate synthase I/II/III large subunit: I872_08595; acetolactate synthase I/III small subunit: ilvH (I872_08590).
(S)-2-Acetolactate => (R)-Acetoin. (S)-2-Acetolactate <=> (R)-Acetoin + CO2 (R02948, EC 4.1.1.5). Catalysed by acetolactate decarboxylase: I872_02415.
Butanal => Butanoyl-CoA. Butanal + CoA + NAD+ <=> Butanoyl-CoA + NADH + H+ (R01172, EC 1.2.1.10). Catalysed by acetaldehyde dehydrogenase / alcohol dehydrogenase: I872_00255.
Butanoyl-CoA <=> Butanoic acid. Butanoyl-CoA + Acetate <=> Butanoic acid + Acetyl-CoA (R01179, EC 2.8.3.8). Catalysed by acetate CoA/acetoacetate CoA-transferase alpha subunit: I872_04615; acetate CoA/acetoacetate CoA-transferase beta subunit: I872_04610.
Crotonoyl-CoA <=> (S)-3-Hydroxybutanoyl-CoA. (S)-3-Hydroxybutanoyl-CoA <=> Crotonoyl-CoA + H2O (R03026, EC 4.2.1.150). Catalysed by short-chain-enoyl-CoA hydratase: I872_04620.
(S)-3-Hydroxybutanoyl-CoA <=> Acetoacetyl-CoA. (S)-3-Hydroxybutanoyl-CoA + NADP+ <=> Acetoacetyl-CoA + NADPH + H+ (R01976, EC 1.1.1.157). Catalysed by 3-hydroxybutyryl-CoA dehydrogenase: I872_04630.
